Clusters of the STRING functional association network
Organism: Trinickia caryophylli

Mixed, incl. Metallocarboxypeptidase activity, and CDP-diacylglycerol biosynthetic process: SME96814.1, SME99527.1, SMF36964.1, SMF64395.1, SMF67890.1, SMF67900.1
Mixed, incl. Host cell membrane, and Lipase activity: SMF56362.1, lifO, SMF72719.1, SMF72730.1, SMF72738.1
Mixed, incl. 2-hydroxy-palmitic acid dioxygenase Mpo1-like, and Uncharacterised conserved protein UCP037442, alpha/beta hydrolase, RSp0795: SME99691.1, SMF14751.1, SMF14775.1, SMF17868.1, SMF23031.1, SMF63236.1, SMF66228.1
Mixed, incl. Carboxylesterase type B, conserved site, and Peptidase M48: SMF48860.1, SMF48762.1, SMF48784.1, SMF48792.1, SMF48805.1, SMF48811.1, SMF48819.1, SMF48824.1, SMF48831.1, metXS, SMF48847.1
Mixed, incl. Peptidase M48, and Succinyltransferase activity: SMF48860.1, SMF48819.1, SMF48824.1, SMF48831.1, metXS, SMF48847.1
Carboxylesterase type B, conserved site: SMF48762.1, SMF48784.1, SMF48792.1, SMF48805.1, SMF48811.1
Mostly uncharacterized, incl. Menaquinone metabolic process, and Alpha/beta hydrolase family: SME97589.1, SME97601.1, SME98738.1, azoR, SMF07006.1, SMF07017.1, SMF15180.1, SMF15186.1, SMF15194.1, SMF15201.1, SMF17387.1, SMF17892.1, SMF38554.1, SMF37469.1, SMF37478.1, SMF37489.1, SMF37496.1, SMF37516.1, SMF49837.1, SMF53233.1, SMF53244.1, SMF53252.1, SMF53261.1, SMF53280.1, SMF53288.1, SMF53299.1, SMF53311.1, SMF53161.1, SMF53176.1, SMF53194.1, SMF55448.1, SMF54906.1, SMF58566.1, SMF57467.1, SMF57477.1, SMF59730.1, SMF63562.1, SMF70458.1, SMF70740.1, SMF72514.1, SMF77255.1, SMF76542.1, SMF76550.1, SMF78617.1, SMF78624.1, SMF82431.1, SMF83014.1
Mostly uncharacterized, incl. Menaquinone metabolic process, and Alpha/beta hydrolase family: SME97589.1, SME97601.1, SMF07006.1, SMF07017.1, SMF15194.1, SMF15201.1, SMF17387.1, SMF17892.1, SMF37469.1, SMF37478.1, SMF37489.1, SMF37496.1, SMF37516.1, SMF53233.1, SMF53244.1, SMF53252.1, SMF53261.1, SMF53280.1, SMF53288.1, SMF53299.1, SMF53311.1, SMF53161.1, SMF53176.1, SMF53194.1, SMF55448.1, SMF54906.1, SMF58566.1, SMF59730.1, SMF63562.1, SMF70458.1, SMF70740.1, SMF72514.1, SMF77255.1, SMF76542.1, SMF76550.1, SMF78617.1, SMF78624.1
Mixed, incl. Alpha/beta hydrolase family, and MmyB-like transcription regulator ligand binding: SME97589.1, SME97601.1, SMF07006.1, SMF07017.1, SMF15194.1, SMF15201.1, SMF17387.1, SMF17892.1, SMF37469.1, SMF37478.1, SMF37489.1, SMF37496.1, SMF37516.1, SMF55448.1, SMF54906.1, SMF58566.1, SMF59730.1, SMF63562.1, SMF70458.1, SMF70740.1, SMF76542.1, SMF76550.1, SMF78617.1, SMF78624.1
Mixed, incl. Alpha/beta hydrolase family, and Polyketide metabolic process: SMF07006.1, SMF07017.1, SMF17387.1, SMF37469.1, SMF37478.1, SMF37489.1, SMF37496.1, SMF37516.1, SMF55448.1, SMF54906.1, SMF58566.1, SMF63562.1, SMF70458.1
Mixed, incl. Polyketide metabolic process, and Serine hydrolase: SMF55448.1, SMF54906.1, SMF58566.1, SMF63562.1, SMF70458.1
Protein of unknown function DUF3331, and Alpha/beta hydrolase family: SMF37469.1, SMF37478.1, SMF37489.1, SMF37496.1, SMF37516.1
Mixed, incl. MmyB-like transcription regulator ligand binding, and ubiE/COQ5 methyltransferase family: SME97589.1, SME97601.1, SMF15194.1, SMF15201.1, SMF17892.1, SMF59730.1, SMF70740.1, SMF76542.1, SMF76550.1, SMF78617.1, SMF78624.1
Mixed, incl. Cupin, and Enoyl-(Acyl carrier protein) reductase: SME97589.1, SME97601.1, SMF15194.1, SMF15201.1, SMF78617.1, SMF78624.1
Mixed, incl. AMP-binding enzyme, and Alpha/beta hydrolase fold-1: SME91822.1, SME99730.1, SMF05070.1, SMF16262.1, SMF17627.1, SMF17918.1, SMF18315.1, SMF23041.1, SMF23145.1, SMF28527.1, SMF32360.1, SMF33444.1, SMF36159.1, SMF37459.1, SMF44571.1, SMF44582.1, SMF53209.1, SMF53221.1, SMF55397.1, SMF55660.1, SMF55666.1, SMF55798.1, SMF58894.1, SMF57497.1, SMF58405.1, SMF60644.1, cayG, cayD, SMF60040.1, SMF63515.1, SMF66812.1, SMF66821.1, SMF66831.1, SMF66856.1, SMF66875.1, SMF66884.1, SMF67882.1, SMF70042.1, SMF73314.1, SMF75201.1, SMF75002.1, SMF81325.1, SMF81952.1, SMF82061.1, SMF82474.1, SMF83447.1, SMF83454.1, SMF83589.1, SMF83721.1, SMF83855.1, SMF83901.1, SMF84119.1, SMF84171.1
MmyB-like transcription regulator ligand binding, and ubiE/COQ5 methyltransferase family: SMF17892.1, SMF59730.1, SMF70740.1, SMF76542.1, SMF76550.1
Mixed, incl. Protein of unknown function DUF899, thioredoxin-like, and Chlorinating enzyme: SMF53233.1, SMF53244.1, SMF53252.1, SMF53261.1, SMF53280.1, SMF53288.1, SMF53299.1, SMF53311.1, SMF53161.1, SMF53176.1, SMF53194.1, SMF72514.1, SMF77255.1
Mixed, incl. Chlorinating enzyme, and L-valine transaminase activity: SMF53233.1, SMF53244.1, SMF53252.1, SMF53261.1, SMF53161.1, SMF53176.1, SMF53194.1
Protein of unknown function DUF899, thioredoxin-like, and Quinoprotein amine dehydrogenase, beta chain-like: SMF53280.1, SMF53288.1, SMF53299.1, SMF53311.1, SMF72514.1
Mixed, incl. DNA damage-inducible protein DinB, and Tetracyclin repressor SlmA-like, C-terminal domain: SME98738.1, azoR, SMF15180.1, SMF15186.1, SMF49837.1, SMF82431.1
Mixed, incl. AMP-binding enzyme, and Alpha/beta hydrolase fold-1: SME91822.1, SME99730.1, SMF16262.1, SMF17627.1, SMF17918.1, SMF18315.1, SMF23041.1, SMF23145.1, SMF28527.1, SMF32360.1, SMF33444.1, SMF44571.1, SMF44582.1, SMF53209.1, SMF53221.1, SMF55397.1, SMF55660.1, SMF55666.1, SMF55798.1, SMF58894.1, SMF57497.1, SMF58405.1, cayG, cayD, SMF60040.1, SMF63515.1, SMF66812.1, SMF66821.1, SMF66831.1, SMF66856.1, SMF66875.1, SMF66884.1, SMF67882.1, SMF70042.1, SMF73314.1, SMF81325.1, SMF81952.1, SMF82061.1, SMF82474.1, SMF83447.1, SMF83454.1, SMF83589.1, SMF83721.1, SMF83855.1, SMF83901.1, SMF84119.1, SMF84171.1
AMP-binding enzyme, and Phosphopantetheine: SME91822.1, SME99730.1, SMF16262.1, SMF23041.1, SMF28527.1, SMF32360.1, SMF33444.1, SMF44571.1, SMF44582.1, SMF53209.1, SMF53221.1, SMF55660.1, SMF55666.1, SMF57497.1, cayG, cayD, SMF60040.1, SMF63515.1, SMF66812.1, SMF66821.1, SMF66831.1, SMF66856.1, SMF66875.1, SMF66884.1, SMF70042.1, SMF73314.1, SMF81325.1, SMF81952.1, SMF82061.1, SMF82474.1, SMF83447.1, SMF83454.1, SMF83589.1, SMF83721.1, SMF83855.1, SMF83901.1, SMF84119.1, SMF84171.1
Mixed, incl. Aldo/keto reductase family, and Vicinal oxygen chelate (VOC) domain: SME93602.1, SMF13138.1, SMF13157.1, SMF16272.1, SMF16288.1, SMF17493.1, SMF17511.1, SMF17522.1, SMF17585.1, SMF17598.1, SMF23180.1, SMF23206.1, SMF23212.1, SMF23286.1, SMF23292.1, SMF30309.1, SMF30326.1, SMF30338.1, SMF30351.1, SMF28849.1, SMF33519.1, SMF39303.1, SMF39314.1, SMF49149.1, SMF49161.1, SMF49850.1, SMF49854.1, SMF48179.1, SMF48186.1, SMF51642.1, SMF51657.1, SMF56249.1, SMF56262.1, SMF56271.1, SMF55277.1, SMF55283.1, SMF57370.1, SMF63360.1, SMF63366.1, SMF73161.1, pdxH, SMF78077.1, SMF79335.1, SMF81911.1, SMF82649.1
Mixed, incl. Aldo/keto reductase family, and Pyridoxal phosphate metabolic process: SMF13138.1, SMF13157.1, SMF16272.1, SMF23286.1, SMF23292.1, SMF28849.1, SMF33519.1, SMF49149.1, SMF49161.1, SMF49850.1, SMF49854.1, SMF51642.1, SMF51657.1, SMF56249.1, SMF56262.1, SMF56271.1, SMF55277.1, SMF55283.1, SMF57370.1, SMF63360.1, pdxH, SMF78077.1, SMF79335.1, SMF81911.1
Aldo/keto reductase family, and Pyridoxal phosphate metabolic process: SMF13138.1, SMF13157.1, SMF23292.1, SMF28849.1, SMF49149.1, SMF49161.1, SMF57370.1, pdxH, SMF78077.1, SMF79335.1, SMF81911.1
AMP-binding enzyme, and Phosphopantetheine: SME91822.1, SME99730.1, SMF23041.1, SMF28527.1, SMF32360.1, SMF44571.1, SMF44582.1, SMF53209.1, SMF53221.1, SMF55660.1, SMF55666.1, cayD, SMF60040.1, SMF63515.1, SMF66812.1, SMF66821.1, SMF66831.1, SMF66856.1, SMF66875.1, SMF66884.1, SMF70042.1, SMF73314.1, SMF81952.1, SMF82061.1, SMF82474.1, SMF83447.1, SMF83454.1, SMF83589.1, SMF83721.1, SMF83855.1, SMF83901.1, SMF84119.1, SMF84171.1
Aldo/keto reductase family: SMF28849.1, SMF57370.1, SMF78077.1, SMF79335.1, SMF81911.1
Mixed, incl. Dioxin degradation, and Isochorismatase-like: SMF33519.1, SMF51642.1, SMF51657.1, SMF56249.1, SMF56262.1, SMF56271.1
Phosphopantetheine, and AMP-binding, conserved site: SMF23041.1, SMF28527.1, SMF44571.1, SMF44582.1, SMF53209.1, SMF53221.1, SMF55660.1, SMF55666.1, cayD, SMF60040.1, SMF66812.1, SMF66821.1, SMF66831.1, SMF66875.1, SMF66884.1, SMF70042.1, SMF81952.1, SMF82474.1, SMF83447.1, SMF83454.1, SMF83589.1, SMF83721.1, SMF83855.1, SMF83901.1, SMF84119.1, SMF84171.1
Mixed, incl. D-serine dehydratase-like domain, and YjgF/YER057c/UK114 family: SME93602.1, SMF16288.1, SMF17493.1, SMF17511.1, SMF17522.1, SMF17585.1, SMF17598.1, SMF23180.1, SMF23206.1, SMF23212.1, SMF39303.1, SMF39314.1, SMF48179.1, SMF48186.1, SMF63366.1, SMF73161.1, SMF82649.1
Mixed, incl. YjgF/YER057c/UK114 family, and L-threonine ammonia-lyase activity: SMF17585.1, SMF17598.1, SMF23180.1, SMF23206.1, SMF23212.1, SMF63366.1
Phosphopantetheine, and Condensation domain: SMF28527.1, SMF53209.1, SMF55660.1, SMF55666.1, cayD, SMF60040.1, SMF66812.1, SMF66821.1, SMF66831.1, SMF66875.1, SMF66884.1, SMF70042.1, SMF81952.1, SMF82474.1, SMF83447.1, SMF83454.1, SMF83589.1, SMF83721.1, SMF83901.1, SMF84119.1, SMF84171.1
D-serine dehydratase-like domain, and Other glycan degradation: SME93602.1, SMF39303.1, SMF39314.1, SMF73161.1, SMF82649.1
Benzoate degradation, and Oxidoreductase activity, acting on paired donors, with incorporation or reduction of molecular oxygen, NAD(P)H as one donor, and incorporation of one atom of oxygen: SME98673.1, SME98680.1, SME98726.1, SME98733.1, SME98749.1, SME99554.1, SME99571.1, SME99574.1, SME99586.1, SMF05243.1, SMF07146.1, SMF10122.1, SMF03058.1, SMF03098.1, SMF03119.1, SMF03133.1, SMF22359.1, SMF29569.1, SMF29579.1, SMF29589.1, SMF29598.1, SMF29612.1, SMF29623.1, SMF29640.1, SMF55091.1, SMF63349.1, SMF65224.1, SMF67426.1, SMF67593.1, SMF67383.1, SMF67389.1, SMF67394.1, SMF67403.1, SMF67411.1, SMF67418.1, SMF79706.1, SMF79711.1, SMF79724.1, SMF79728.1
Mixed, incl. Beta-ketoadipate pathway, and Fluorobenzoate degradation: SME98673.1, SME98680.1, SME98726.1, SME98733.1, SME98749.1, SME99554.1, SME99571.1, SME99574.1, SME99586.1, SMF07146.1, SMF10122.1, SMF03058.1, SMF03098.1, SMF03119.1, SMF03133.1, SMF65224.1, SMF67426.1, SMF67593.1, SMF67383.1, SMF67389.1, SMF67394.1, SMF67403.1, SMF67411.1, SMF67418.1
Beta-ketoadipate pathway, and Fluorobenzoate degradation: SME99554.1, SME99571.1, SME99574.1, SME99586.1, SMF67426.1, SMF67593.1, SMF67383.1, SMF67389.1, SMF67394.1, SMF67403.1, SMF67411.1, SMF67418.1
Phosphopantetheine, and Siderophore metabolic process: SMF28527.1, SMF53209.1, SMF55660.1, cayD, SMF60040.1, SMF66812.1, SMF66875.1, SMF70042.1, SMF82474.1, SMF83447.1, SMF83454.1, SMF83589.1, SMF83721.1, SMF84171.1
Fluorobenzoate degradation, and Beta-ketoadipate pathway: SMF67426.1, SMF67593.1, SMF67383.1, SMF67389.1, SMF67394.1, SMF67403.1, SMF67411.1
Phosphopantetheine attachment site: SMF53209.1, SMF55660.1, SMF70042.1, SMF83447.1, SMF83454.1, SMF83589.1, SMF83721.1
Mixed, incl. Protocatechuate 3,4-dioxygenase activity, and Coenzyme A transferase: SME98673.1, SME98680.1, SME98726.1, SME98733.1, SME98749.1, SMF03058.1, SMF03098.1, SMF03119.1, SMF03133.1, SMF65224.1
